Target: A0A8I6ABE7
Organism: Rattus norvegicus (translated from human by orthology)
Identifier: A0A8I6ABE7

Regulation collected from pathway and interaction resources:
- Signalling regulators without a cited paper, each activates A0A8I6ABE7: Fgfr1 [Wang]
- A0A0G2JSI8 regulates transcription of A0A8I6ABE7 [HTRIdb; PMID 20610535]
- Foxp3 regulates transcription of A0A8I6ABE7 [HTRIdb; PMID 20554955]